Gluconeogenesis in Tibeticola sediminis

Class: Carbohydrate biosynthesis. Proteins placed by automatic annotation (unreviewed entries).

Member: pyruvate, water dikinase (EC 2.7.9.2). Genes: EDC62_0455 (A0A3N4URF7)
  pyruvate + ATP + H2O = phosphoenolpyruvate + AMP + phosphate + 2 H(+) [RHEA:11364]
Member: glucose-6-phosphate isomerase (EC 5.3.1.9). Genes: pgi (EDC62_0906, A0A3N4UWK3)
  alpha-D-glucose 6-phosphate = beta-D-fructose 6-phosphate [RHEA:11816]
Member: triose-phosphate isomerase (EC 5.3.1.1). Genes: tpiA (EDC62_0568, A0A3N4UZ18)
  D-glyceraldehyde 3-phosphate = dihydroxyacetone phosphate [RHEA:18585]
